Organism: Fragaria vesca
Source: PlantRegMap
Method: promoter motif matches that lie in conserved elements or pass the FunTFBS conservation filter

Targets with a functional binding site (FunTFBS) (3):
gene11666-v1.0-hybrid, gene29746-v1.0-hybrid, gene30439-v1.0-hybrid

Targets with a motif in a conserved element (26):
gene00783-v1.0-hybrid, gene01664-v1.0-hybrid, gene02663-v1.0-hybrid, gene04946-v1.0-hybrid, gene05515-v1.0-hybrid, gene05837-v1.0-hybrid, gene06716-v1.0-hybrid, gene09000-v1.0-hybrid, gene11239-v1.0-hybrid, gene12078-v1.0-hybrid, gene13170-v1.0-hybrid, gene15224-v1.0-hybrid, gene15225-v1.0-hybrid, gene15580-v1.0-hybrid, gene16371-v1.0-hybrid, gene16372-v1.0-hybrid, gene18252-v1.0-hybrid, gene19356-v1.0-hybrid, gene19871-v1.0-hybrid, gene21120-v1.0-hybrid, gene22030-v1.0-hybrid, gene24906-v1.0-hybrid, gene24947-v1.0-hybrid, gene26202-v1.0-hybrid, gene26714-v1.0-hybrid,
gene27167-v1.0-hybrid

Regulon: gene26101-v1.0-hybrid targets
